One subsystem of Lactobacillus namurensis DSM 19117 (Tjmoutinho/Lactobacillus), a genome-scale metabolic model of Levilactobacillus namurensis DSM 19117: 7 reactions and 4 genes.
The model file names no subsystems; reactions are grouped by the subsystem or pathway that their identifiers have in BiGG, VMH, KEGG or MetaCyc, so a group may be only a fragment of its pathway.

1. UDP-N-acetylmuramoyl-L-alanyl-D-glutamate:L-lysine gamma-ligase (ADP-forming), EC 6.3.2.7
   ATP + L-Lysine + UDP-N-acetylmuramoyl-L-alanyl-D-glutamate <=> ADP + Phosphate + H+ + UDP-N-acetylmuramoyl-L-alanyl-D-glutamyl-L-lysine  (cytosol)
   Genes: 1423773_._3_._peg_._578

2. Undecaprenyl-diphosphate phosphohydrolase, EC 3.6.1.27
   H2O + Bactoprenyl diphosphate => Phosphate + 2 H+ + Undecaprenylphosphate  (cytosol)

3. UDPMurAc(oyl-L-Ala-D-gamma-Glu-L-Lys-D-Ala-D-Ala):undecaprenyl-phosphate phospho-N-acetylmuramoyl-pentapeptide-transferase, EC 2.7.8.13
   Undecaprenylphosphate + UDPMurAc(oyl-L-Ala-D-gamma-Glu-L-Lys-D-Ala-D-Ala) <=> UMP + MurAc(oyl-L-Ala-D-gamma-Glu-L-Lys-D-Ala-D-Ala)-diphospho- undecaprenol  (cytosol)
   Genes: 1423773_._3_._peg_._2225

4. UDP-N-acetylmuramoyl-L-alanyl-gamma-D-glutamyl-meso-2,6-diaminopimeloyl-D-alanyl-D-alanine:undecaprenyl-phosphate phospho-N-acetylmuramoyl-pentapeptide-transferase, EC 2.7.8.13
   Undecaprenylphosphate + UDP-N-acetylmuramoyl-L-alanyl-D-glutamyl-6-carboxy-L-lysyl-D-alanyl- D-alanine <=> UMP + Undecaprenyl-diphospho-N-acetylmuramoyl-L-alanyl-D-glutamyl-meso-2-6-diaminopimeloyl-D-alanyl-D-alanine  (cytosol)
   Genes: 1423773_._3_._peg_._2225

5. UDP-N-acetyl-D-glucosamine:undecaprenyl-diphospho-N-acetylmuramoyl-L-alanyl-gamma-D-glutamyl-meso-2,6-diaminopimeloyl-D-alanyl-D-alanine 4-beta-N-acetylglucosaminlytransferase, EC 2.4.1.227
   UDP-N-acetylglucosamine + Undecaprenyl-diphospho-N-acetylmuramoyl-L-alanyl-D-glutamyl-meso-2-6-diaminopimeloyl-D-alanyl-D-alanine <=> UDP + Undecaprenyl-diphospho-N-acetylmuramoyl--N-acetylglucosamine-L-ala-D-glu-meso-2-6-diaminopimeloyl-D-ala-D-ala  (cytosol)
   Genes: 1423773_._3_._peg_._2227

6. UDP-N-acetyl-D-glucosamine:N-acetyl-alpha-D-muramyl(oyl-L-Ala-gamma-D-Glu-L-Lys-D-Ala-D-Ala)-diphosphoundecaprenol 4-beta-N-acetylglucosaminlytransferase, EC 2.4.1.227
   UDP-N-acetylglucosamine + MurAc(oyl-L-Ala-D-gamma-Glu-L-Lys-D-Ala-D-Ala)-diphospho- undecaprenol <=> UDP + Undecaprenyl-diphospho-N-acetylmuramoyl-(N-acetylglucosamine)-L-alanyl-gamma-D-glutamyl-L-lysyl-D-alanyl-D-alanine  (cytosol)
   Genes: 1423773_._3_._peg_._2227

7. Undecaprenyl-diphospho-N-acetylmuramoyl-(N-acetylglucosamine)-L-alanyl-gamma-D-glutamyl-L-lysyl-D-alanyl-D-alanine:ammonia ligase (ADP-forming), EC 6.3.5.-
   ATP + NH3 + Undecaprenyl-diphospho-N-acetylmuramoyl-(N-acetylglucosamine)-L-alanyl-gamma-D-glutamyl-L-lysyl-D-alanyl-D-alanine => ADP + Phosphate + H+ + Undecaprenyl-diphospho-N-acetylmuramoyl-(N-acetylglucosamine)-L-alanyl-D-isoglutaminyl-L-lysyl-D-alanyl-D-alanine  (cytosol)
   Genes: 1423773_._3_._peg_._570

Genes: 1423773_._3_._peg_._2227, 1423773_._3_._peg_._2225, 1423773_._3_._peg_._578, 1423773_._3_._peg_._570

Subsystem: Peptidoglycan biosynthesis